L-leucine biosynthesis in Pseudoxanthomonas broegbernensis

Class: Amino-acid biosynthesis. Proteins placed by automatic annotation (unreviewed entries).

Sub-pathway: L-leucine from 3-methyl-2-oxobutanoate
Step 1 of 4: 2-isopropylmalate synthase (EC 2.3.3.13). Genes: leuA (B1992_04600, A0A7V8K842)
  3-methyl-2-oxobutanoate + acetyl-CoA + H2O = (2S)-2-isopropylmalate + CoA + H(+) [RHEA:21524]
Step 2 of 4: 3-isopropylmalate dehydratase (EC 4.2.1.33). Genes: leuD (B1992_04580, A0A7V8GNR1), leuC (B1992_04575, A0A7V8GNV8)
  (2R,3S)-3-isopropylmalate = (2S)-2-isopropylmalate [RHEA:32287]
Step 3 of 4: 3-isopropylmalate dehydrogenase (EC 1.1.1.85). Genes: leuB (B1992_04590, A0A7V8GNY9)
  (2R,3S)-3-isopropylmalate + NAD(+) = 4-methyl-2-oxopentanoate + CO2 + NADH [RHEA:32271]
Step 4 of 4: branched-chain-amino-acid transaminase (EC 2.6.1.42). Genes: ilvE (B1992_09725, A0A7V8GLV5)
  L-isoleucine + 2-oxoglutarate = (S)-3-methyl-2-oxopentanoate + L-glutamate [RHEA:24801]
  L-valine + 2-oxoglutarate = 3-methyl-2-oxobutanoate + L-glutamate [RHEA:24813]
  L-leucine + 2-oxoglutarate = 4-methyl-2-oxopentanoate + L-glutamate [RHEA:18321]
